Chorismate biosynthesis

Organism: Lupinus angustifolius
Source: Plant Reactome R-LAN-1119430; GO: chorismate biosynthetic process (GO:0009423)

Inferred computationally, by protein orthology, from the curated rice pathway; names of forms and residue numbers follow that pathway's proteins.

Parent pathway: Amino acid biosynthesis

Steps in order:

Reaction 1: 2-dehydro-3-deoxyphosphoheptonate aldolase
Inputs: D-erythrose-4-phosphate + H2O + PEP
Outputs: 3-deoxy-D-arabino-heptulosonate-7-phosphate + Pi
Takes place in: plastid stroma
Enzyme or catalyst: 3-deoxy-7-phosphoheptulonate synthase, 3-deoxy-7-phosphoheptulonate synthase activity (EC 2.5.1.54)
Where:
  PEP = phosphonatoenolpyruvate
  3-deoxy-D-arabino-heptulosonate-7-phosphate = 7-phospho-2-dehydro-3-deoxy-D-arabino-heptonic acid
  3-deoxy-7-phosphoheptulonate synthase = any of Homologues of phospho-2-dehydro-3-deoxyheptonate aldolase (LOC_OS03G27230.1), Homologues of phospho-2-dehydro-3-deoxyheptonate aldolase (LOC_OS08G37790.1)
  Homologues of phospho-2-dehydro-3-deoxyheptonate aldolase (LOC_OS03G27230.1) = any of LOC109339734, LOC109340703, LOC109338229
  Homologues of phospho-2-dehydro-3-deoxyheptonate aldolase (LOC_OS08G37790.1) = any of LOC109329697, LOC109345668
Followed by: step 2

Reaction 2: 3-dehydroquinate synthase
Inputs: 3-deoxy-D-arabino-heptulosonate-7-phosphate
Outputs: 3DHQ + Pi
Takes place in: plastid stroma
Enzyme or catalyst: Homologues of 3-dehydroquinate synthase (LOC_OS09G36800.1), 3-dehydroquinate synthase activity (EC 4.2.3.4)
Where:
  3DHQ = 3-dehydroquinate
  Homologues of 3-dehydroquinate synthase (LOC_OS09G36800.1) = any of LOC109348735, LOC109331062
Followed by: step 3

Reaction 3: 3-dehydroquinate dehydratase
Inputs: 3DHQ
Outputs: 3-dehydro-shikimate + H2O
Takes place in: plastid stroma
Enzyme or catalyst: Homologues of bifunctional 3-dehydroquinate dehydratase/shikimate dehydrogenase,chloroplast precursor (LOC_OS01G27750.1), 3-dehydroquinate dehydratase activity (EC 4.2.1.10)
Where:
  3-dehydro-shikimate = 3-dehydroshikimic acid
  Homologues of bifunctional 3-dehydroquinate dehydratase/shikimate dehydrogenase,chloroplast precursor (LOC_OS01G27750.1) = any of LOC109332542, LOC109339005
Followed by: step 4

Reaction 4: Shikimate 5-dehydrogenase
Inputs: 3-dehydro-shikimate + NADPH
Outputs: SKM + NADP+
Takes place in: plastid stroma
Enzyme or catalyst: Homologues of bifunctional 3-dehydroquinate dehydratase/shikimate dehydrogenase,chloroplast precursor (LOC_OS01G27750.1), shikimate 3-dehydrogenase (NADP+) activity (EC 1.1.1.25)
Where:
  SKM = shikimic acid
Followed by: step 5

Reaction 5: shikimate-kinase
Inputs: SKM + ATP
Outputs: SKMP + ADP
Takes place in: plastid stroma
Enzyme or catalyst: Shikimate kinase, shikimate kinase activity (EC 2.7.1.71)
Where:
  SKMP = 3-phosphoshikimic acid
  Shikimate kinase = any of Homologues of shikimate kinase (LOC_OS04G54800.1), Homologues of expressed protein//shikimate kinase (LOC_OS02G46220.1), Homologues of CS domain containing protein (LOC_OS10G42700.1)
  Homologues of shikimate kinase (LOC_OS04G54800.1) = any of LOC109359170, LOC109362308, LOC109361468
  Homologues of expressed protein//shikimate kinase (LOC_OS02G46220.1) = any of LOC109337866, LOC109332577, LOC109332019, LOC109330521, LOC109349599, LOC109348874
  Homologues of CS domain containing protein (LOC_OS10G42700.1) = any of LOC109352979, LOC109331312, LOC109335544
Followed by: step 6

Reaction 6: 3-phosphoshikimate 1-carboxyvinyltransferase
Inputs: SKMP + PEP
Outputs: 5-enolpyruvyl-shikimate-3-phosphate + Pi
Takes place in: plastid stroma
Enzyme or catalyst: Homologues of 3-phosphoshikimate 1-carboxyvinyltransferase (LOC_OS06G04280.1), 3-phosphoshikimate 1-carboxyvinyltransferase activity (EC 2.5.1.19)
Where:
  5-enolpyruvyl-shikimate-3-phosphate = 5-O-(1-carboxyvinyl)-3-phosphoshikimic acid
  Homologues of 3-phosphoshikimate 1-carboxyvinyltransferase (LOC_OS06G04280.1) = any of LOC109362677, LOC109350397
Followed by: step 7

Reaction 7: Chorismate synthase
Inputs: 5-enolpyruvyl-shikimate-3-phosphate + Pi
Outputs: CRSM
Takes place in: plastid stroma
Enzyme or catalyst: Homologues of chorismate synthase 2 (LOC_OS03G14990.1), chorismate synthase activity (EC 4.2.3.5)
Where:
  CRSM = chorismic acid
  Homologues of chorismate synthase 2 (LOC_OS03G14990.1) = any of LOC109346690, LOC109335778

Members (25): LOC109329697, LOC109330521, LOC109331062, LOC109331312, LOC109332019, LOC109332542, LOC109332577, LOC109335544, LOC109335778, LOC109337866, LOC109338229, LOC109339005, LOC109339734, LOC109340703, LOC109345668, LOC109346690, LOC109348735, LOC109348874, LOC109349599, LOC109350397, LOC109352979, LOC109359170, LOC109361468, LOC109362308, LOC109362677